A KEGG organism pathway
Organism: Nocardia brasiliensis (Prokaryotes > Bacteria > Actinomycetota > Nocardia)
Projected from a reference pathway through KEGG orthologs, so not all of it need apply to this organism.

## Reaction sequence 1 (genes listed for only part of it)
1. L-Aspartate => 4-Phospho-L-aspartate. ATP + L-Aspartate <=> ADP + 4-Phospho-L-aspartate (R00480, EC 2.7.2.4). Catalysed by aspartate kinase: O3I_001615.
2. 4-Phospho-L-aspartate => L-Aspartate 4-semialdehyde. L-Aspartate 4-semialdehyde + Orthophosphate + NADP+ <=> 4-Phospho-L-aspartate + NADPH + H+ (R02291, EC 1.2.1.11). Catalysed by aspartate-semialdehyde dehydrogenase: O3I_001620.
3. L-Aspartate 4-semialdehyde <=> L-Homoserine. L-Homoserine + NAD+ <=> L-Aspartate 4-semialdehyde + NADH + H+ (R01773, EC 1.1.1.3). Catalysed by homoserine dehydrogenase: O3I_006190. Alternatively: L-Homoserine + NADP+ <=> L-Aspartate 4-semialdehyde + NADPH + H+ (R01775, EC 1.1.1.3). Catalysed by homoserine dehydrogenase: O3I_006190.
4. L-Homoserine <=> O-Succinyl-L-homoserine. Succinyl-CoA + L-Homoserine <=> CoA + O-Succinyl-L-homoserine (R01777, EC 2.3.1.46). Catalysed by homoserine O-acetyltransferase/O-succinyltransferase: metX (O3I_005190).
5. O-Succinyl-L-homoserine => L-Cystathionine. O-Succinyl-L-homoserine + L-Cysteine <=> L-Cystathionine + Succinate (R03260, EC 2.5.1.48). Catalysed by cystathionine gamma-synthase: O3I_036460.
6. From the product of step 3: L-Homoserine => O-Phospho-L-homoserine. ATP + L-Homoserine <=> ADP + O-Phospho-L-homoserine (R01771, EC 2.7.1.39). Catalysed by homoserine kinase: O3I_006200.
7. O-Phospho-L-homoserine => L-Cystathionine. Reaction R13363. No gene is listed for this step.
8. L-Cystathionine => L-Homocysteine. L-Cystathionine + H2O <=> L-Homocysteine + Ammonia + Pyruvate (R01286, EC 4.4.1.13). Catalysed by cysteine-S-conjugate beta-lyase: O3I_021100.
9. L-Homocysteine => L-Methionine. 5-Methyltetrahydropteroyltri-L-glutamate + L-Homocysteine <=> Tetrahydropteroyltri-L-glutamate + L-Methionine (R04405, EC 2.1.1.14). Catalysed by 5-methyltetrahydropteroyltriglutamate--homocysteine methyltransferase: O3I_031565, O3I_039160.

## Reaction sequence 2
1. L-Methionine => S-Adenosyl-L-methionine. Orthophosphate + Diphosphate + S-Adenosyl-L-methionine <=> ATP + L-Methionine + H2O (R00177, EC 2.5.1.6). Catalysed by S-adenosylmethionine synthetase: O3I_028210.
2. S-Adenosyl-L-methionine => S-Adenosyl-L-homocysteine. S-Adenosyl-L-methionine + DNA cytosine <=> S-Adenosyl-L-homocysteine + 5-Methylcytosine in DNA (R04858, EC 2.1.1.37). Catalysed by DNA (cytosine-5)-methyltransferase 1: O3I_001030, O3I_031875.
3. S-Adenosyl-L-homocysteine => L-Homocysteine. S-Adenosyl-L-homocysteine + H2O <=> Adenosine + L-Homocysteine (R00192, EC 3.13.2.1). Catalysed by adenosylhomocysteinase: O3I_021610, O3I_035115.
4. L-Serine + L-Homocysteine => L-Cystathionine. L-Serine + L-Homocysteine <=> L-Cystathionine + H2O (R01290, EC 4.2.1.22). Catalysed by cystathionine beta-synthase: O3I_012920, O3I_036500, O3I_036905.

## Further reactions
S-Adenosylmethioninamine => 5'-Methylthioadenosine. S-Adenosylmethioninamine + Putrescine <=> 5'-Methylthioadenosine + Spermidine (R01920, EC 2.5.1.16). Catalysed by spermidine synthase: O3I_029705.
5'-Methylthioadenosine => S-Methyl-5-thio-D-ribose 1-phosphate. 5'-Methylthioadenosine + Orthophosphate <=> Adenine + S-Methyl-5-thio-D-ribose 1-phosphate (R01402, EC 2.4.2.28). Catalysed by 5'-methylthioadenosine phosphorylase: O3I_004800, O3I_021615; purine-nucleoside/S-methyl-5'-thioadenosine phosphorylase / adenosine deaminase: O3I_011745.
S-Methyl-5-thio-D-ribose 1-phosphate <=> S-Methyl-5-thio-D-ribulose 1-phosphate (R04420, EC 5.3.1.23). Catalysed by methylthioribose-1-phosphate isomerase: O3I_021625, O3I_034710.
2,3-Diketo-5-methylthiopentyl-1-phosphate => 1,2-Dihydroxy-5-(methylthio)pent-1-en-3-one. 2,3-Diketo-5-methylthiopentyl-1-phosphate + H2O <=> 1,2-Dihydroxy-5-(methylthio)pent-1-en-3-one + Orthophosphate (R07395, EC 3.1.3.77). Catalysed by enolase-phosphatase E1: O3I_034720.
1,2-Dihydroxy-5-(methylthio)pent-1-en-3-one => 4-Methylthio-2-oxobutanoic acid. 1,2-Dihydroxy-5-(methylthio)pent-1-en-3-one + Oxygen <=> 4-Methylthio-2-oxobutanoic acid + Formate (R07364, EC 1.13.11.54). Catalysed by 1,2-dihydroxy-3-keto-5-methylthiopentene dioxygenase: O3I_034715.
O-Acetyl-L-serine + Hydrogen sulfide => L-Cysteine. O-Acetyl-L-serine + Hydrogen sulfide <=> L-Cysteine + Acetate (R00897, EC 2.5.1.47). Catalysed by cysteine synthase: O3I_012285.
Methanethiol => L-Methionine. O-Acetyl-L-homoserine + Methanethiol <=> L-Methionine + Acetate (R00651, EC 2.5.1.49). Catalysed by O-acetylhomoserine (thiol)-lyase: O3I_005195, O3I_008875.
1,2-Dihydroxy-5-(methylthio)pent-1-en-3-one => 3-(Methylthio)propanoate. 1,2-Dihydroxy-5-(methylthio)pent-1-en-3-one + Oxygen <=> 3-(Methylthio)propanoate + Formate + CO (R07363, EC 1.13.11.53). Catalysed by 1,2-dihydroxy-3-keto-5-methylthiopentene dioxygenase: O3I_034715.
L-Homoserine => O-Acetyl-L-homoserine. Acetyl-CoA + L-Homoserine <=> CoA + O-Acetyl-L-homoserine (R01776, EC 2.3.1.31). Catalysed by homoserine O-acetyltransferase/O-succinyltransferase: metX.
O-Acetyl-L-homoserine => L-Homocysteine. O-Acetyl-L-homoserine + Hydrogen sulfide <=> L-Homocysteine + Acetate (R01287, EC 2.5.1.49). Catalysed by O-acetylhomoserine (thiol)-lyase: O3I_005195, O3I_008875.
O-Acetyl-L-homoserine => L-Homocysteine. O-Acetyl-L-homoserine + Thiosulfate + Thioredoxin + H+ <=> L-Homocysteine + Sulfite + Thioredoxin disulfide + Acetate (R02026). Catalysed by cystathionine gamma-synthase: O3I_036460; O-acetylhomoserine (thiol)-lyase: O3I_005195, O3I_008875.
O-Acetyl-L-homoserine => L-Cystathionine. O-Acetyl-L-homoserine + L-Cysteine <=> L-Cystathionine + Acetate (R03217, EC 2.5.1.48). Catalysed by cystathionine gamma-synthase: O3I_036460.
O-Succinyl-L-homoserine => 2-Oxobutanoate. O-Succinyl-L-homoserine + H2O <=> 2-Oxobutanoate + Succinate + Ammonia (R00999, EC 2.5.1.48). Catalysed by cystathionine gamma-synthase: O3I_036460.
2-Oxobutanoate <=> (S)-2-Aminobutanoate. (S)-2-Aminobutanoate + 2-Oxoglutarate <=> 2-Oxobutanoate + L-Glutamate (R10991, EC 2.6.1.42). Catalysed by branched-chain amino acid aminotransferase: O3I_011340.
(S)-2-Aminobutanoate => gamma-L-Glutamyl-L-2-aminobutyrate. ATP + L-Glutamate + (S)-2-Aminobutanoate <=> ADP + Orthophosphate + gamma-L-Glutamyl-L-2-aminobutyrate (R10993, EC 6.3.2.2). Catalysed by glutamate---cysteine ligase: O3I_037005.
O-Succinyl-L-homoserine => L-Homocysteine. O-Succinyl-L-homoserine + Hydrogen sulfide <=> L-Homocysteine + Succinate (R01288, EC 2.5.1.48). Catalysed by cystathionine gamma-synthase: O3I_036460.
L-Cysteine <=> Pyruvate. L-Cysteine + H2O <=> Hydrogen sulfide + Pyruvate + Ammonia (R00782, EC 4.4.1.13, 4.4.1.28). Catalysed by cysteine-S-conjugate beta-lyase: O3I_021100; L-cysteine desulfidase: O3I_038710.
3-Sulfino-L-alanine => 3-Sulfinylpyruvate. 3-Sulfino-L-alanine + 2-Oxoglutarate <=> 3-Sulfinylpyruvate + L-Glutamate (R02619, EC 2.6.1.1). Catalysed by aspartate aminotransferase: O3I_023645, O3I_034065.
Mercaptopyruvate => Pyruvate. Mercaptopyruvate + Thioredoxin <=> Hydrogen sulfide + Pyruvate + Thioredoxin disulfide (R03105, EC 2.8.1.2). Catalysed by thiosulfate/3-mercaptopyruvate sulfurtransferase: O3I_003320, O3I_005785, O3I_006015.
L-Cysteine <=> Mercaptopyruvate. L-Cysteine + 2-Oxoglutarate <=> Mercaptopyruvate + Glutamate (R00896, EC 2.6.1.1). Catalysed by aspartate aminotransferase: O3I_023645, O3I_034065.
L-Cysteate <=> 3-Sulfopyruvate. L-Cysteate + 2-Oxoglutarate <=> 3-Sulfopyruvate + L-Glutamate (R02433, EC 2.6.1.1). Catalysed by aspartate aminotransferase: O3I_023645, O3I_034065.
L-Cystine => Thiocysteine. L-Cystine + H2O <=> Pyruvate + Ammonia + Thiocysteine (R02408, EC 4.4.1.13). Catalysed by cysteine-S-conjugate beta-lyase: O3I_021100.
L-Serine => Dehydroalanine. L-Serine <=> Dehydroalanine + H2O (R00590, EC 4.3.1.17). Catalysed by L-serine dehydratase: O3I_018440.
O-Phospho-L-serine <=> 3-Phosphonooxypyruvate. O-Phospho-L-serine + 2-Oxoglutarate <=> 3-Phosphonooxypyruvate + L-Glutamate (R04173, EC 2.6.1.52). Catalysed by phosphoserine aminotransferase: O3I_003680.
3-Phosphonooxypyruvate <=> 3-Phospho-D-glycerate. 3-Phospho-D-glycerate + NAD+ <=> 3-Phosphonooxypyruvate + NADH + H+ (R01513, EC 1.1.1.95). Catalysed by D-3-phosphoglycerate dehydrogenase / 2-oxoglutarate reductase: O3I_021390, O3I_031755.
O-Phospho-L-serine => L-Cysteine. O-Phospho-L-serine + Hydrogen sulfide <=> L-Cysteine + Orthophosphate (R07274, EC 2.5.1.47). Catalysed by cysteine synthase: O3I_012285.
O-Phospho-L-serine => S-Sulfo-L-cysteine. O-Phospho-L-serine + Thiosulfate <=> S-Sulfo-L-cysteine + Orthophosphate (R12092, EC 2.8.5.1). Catalysed by S-sulfo-L-cysteine synthase (3-phospho-L-serine-dependent): O3I_021850.
O-Acetyl-L-serine => S-Sulfo-L-cysteine. O-Acetyl-L-serine + Thiosulfate <=> S-Sulfo-L-cysteine + Acetate (R03132, EC 2.5.1.144). Catalysed by S-sulfo-L-cysteine synthase (O-acetyl-L-serine-dependent): O3I_019890.
L-Methionine S-oxide => L-Methionine. L-Methionine + Thioredoxin disulfide + H2O <=> L-Methionine S-oxide + Thioredoxin (R02025, EC 1.8.4.14). Catalysed by L-methionine (R)-S-oxide reductase: O3I_040525.
(2R)-3-Sulfolactate <=> 3-Sulfopyruvate. (2R)-3-Sulfolactate + NAD+ <=> 3-Sulfopyruvate + NADH + H+ (R07136, EC 1.1.1.37). Catalysed by malate dehydrogenase: O3I_028540.

The pathway described above: Cysteine and methionine metabolism - Nocardia brasiliensis
KEGG pathway nbr00270
Class: Metabolism > Amino acid metabolism

Cysteine and methionine are sulfur-containing amino acids. Cysteine is synthesized from serine through different pathways in different organism groups. In bacteria and plants, cysteine is converted from serine (via acetylserine) by transfer of hydrogen sulfide. In animals, methionine-derived homocysteine is used as sulfur source and its condensation product with serine (cystathionine) is converted to cysteine. Cysteine is metabolized to pyruvate in multiple routes. Methionine is an essential amino acid, which animals cannot synthesize. In bacteria and plants, methionine is synthesized from aspartate. S-Adenosylmethionine (SAM), synthesized from methionine and ATP, is a methyl group donor in many important transfer reactions including DNA methylation for regulation of gene expression. SAM may also be used to regenerate methionine in the methionine salvage pathway.

## Modules complete in this genome
Methionine degradation (M00035)
Methionine biosynthesis, aspartate => homoserine => methionine (M00017)
